Lipoprotein biosynthesis (diacylglyceryl transfer) in Streptomyces tsukubensis

Class: Protein modification. Proteins placed by automatic annotation (unreviewed entries).

Member: phosphatidylglycerol--prolipoprotein diacylglyceryl transferase (EC 2.5.1.145). Genes: lgt (B1H18_32600, A0A1V3ZZE3)
  L-cysteinyl-[prolipoprotein] + a 1,2-diacyl-sn-glycero-3-phospho-(1'-sn-glycerol) = an S-1,2-diacyl-sn-glyceryl-L-cysteinyl-[prolipoprotein] + sn-glycerol 1-phosphate + H(+) [RHEA:56712]
